A KEGG organism pathway
Organism: Buttiauxella ferragutiae (Prokaryotes > Bacteria > Enterobacteria > Buttiauxella)
Derived from the reference map by orthology, which does not show that the pathway is active here.

Reactions
* L-Tyrosine <=> 3-(4-Hydroxyphenyl)pyruvate. L-Tyrosine + 2-Oxoglutarate <=> 3-(4-Hydroxyphenyl)pyruvate + L-Glutamate (R00734, EC 2.6.1.1, 2.6.1.57, 2.6.1.9). Catalysed by aspartate aminotransferase: MNO13_16595; histidinol-phosphate aminotransferase: hisC (MNO13_08110); aromatic-amino-acid transaminase: tyrB (MNO13_22805).
* Prephenate => 3-(4-Hydroxyphenyl)pyruvate. Prephenate + NAD+ <=> 3-(4-Hydroxyphenyl)pyruvate + CO2 + NADH + H+ (R01728, EC 1.3.1.12). Catalysed by chorismate mutase / prephenate dehydrogenase: tyrA (MNO13_05340).

The pathway described above: Novobiocin biosynthesis - Buttiauxella ferragutiae
KEGG pathway bft00401
Class: Metabolism > Biosynthesis of other secondary metabolites
